Organism: Marchantia polymorpha
Source: PlantRegMap
Method: promoter scan with the factor's binding motif, no further support

Genes with the motif in their promoter (329):
Mapoly0001s0040, Mapoly0001s0163, Mapoly0001s0211, Mapoly0001s0243, Mapoly0001s0403, Mapoly0002s0018, Mapoly0002s0040, Mapoly0002s0090, Mapoly0002s0309, Mapoly0003s0174, Mapoly0003s0184, Mapoly0003s0218, Mapoly0003s0226, Mapoly0004s0053, Mapoly0004s0101, Mapoly0004s0104, Mapoly0004s0105, Mapoly0004s0179, Mapoly0004s0234, Mapoly0004s0255, Mapoly0004s0256, Mapoly0004s0272, Mapoly0004s0288, Mapoly0005s0067, Mapoly0005s0162,
Mapoly0005s0183, Mapoly0006s0060, Mapoly0006s0070, Mapoly0006s0126, Mapoly0006s0188, Mapoly0006s0239, Mapoly0006s0301, Mapoly0007s0208, Mapoly0007s0268, Mapoly0008s0030, Mapoly0008s0057, Mapoly0008s0102, Mapoly0008s0125, Mapoly0008s0126, Mapoly0008s0143, Mapoly0008s0153, Mapoly0008s0265, Mapoly0009s0031, Mapoly0009s0152, Mapoly0009s0161, Mapoly0009s0220, Mapoly0009s0226, Mapoly0010s0008, Mapoly0010s0013, Mapoly0010s0063,
Mapoly0010s0127, Mapoly0012s0008, Mapoly0012s0067, Mapoly0012s0076, Mapoly0012s0086, Mapoly0012s0191, Mapoly0012s0207, Mapoly0013s0038, Mapoly0013s0055, Mapoly0013s0083, Mapoly0013s0120, Mapoly0014s0034, Mapoly0014s0035, Mapoly0014s0046, Mapoly0014s0049, Mapoly0014s0076, Mapoly0014s0096, Mapoly0014s0146, Mapoly0014s0171, Mapoly0014s0186, Mapoly0014s0218, Mapoly0015s0023, Mapoly0015s0026, Mapoly0016s0054, Mapoly0016s0058,
Mapoly0016s0113, Mapoly0016s0135, Mapoly0016s0174, Mapoly0019s0109, Mapoly0019s0150, Mapoly0019s0181, Mapoly0020s0023, Mapoly0020s0026, Mapoly0020s0072, Mapoly0020s0156, Mapoly0021s0036, Mapoly0021s0040, Mapoly0021s0092, Mapoly0021s0101, Mapoly0021s0148, Mapoly0022s0096, Mapoly0022s0144, Mapoly0022s0148, Mapoly0023s0132, Mapoly0023s0178, Mapoly0024s0020, Mapoly0025s0054, Mapoly0025s0105, Mapoly0026s0004, Mapoly0026s0101,
Mapoly0027s0004, Mapoly0027s0020, Mapoly0027s0052, Mapoly0027s0080, Mapoly0027s0082, Mapoly0027s0083, Mapoly0027s0085, Mapoly0028s0003, Mapoly0028s0043, Mapoly0028s0051, Mapoly0028s0088, Mapoly0029s0012, Mapoly0029s0137, Mapoly0030s0131, Mapoly0030s0136, Mapoly0031s0029, Mapoly0031s0042, Mapoly0031s0061, Mapoly0031s0159, Mapoly0032s0031, Mapoly0032s0096, Mapoly0033s0062, Mapoly0034s0057, Mapoly0034s0068, Mapoly0034s0107,
Mapoly0035s0006, Mapoly0035s0077, Mapoly0035s0101, Mapoly0035s0129, Mapoly0036s0068, Mapoly0038s0060, Mapoly0039s0040, Mapoly0039s0041, Mapoly0039s0110, Mapoly0040s0069, Mapoly0040s0075, Mapoly0041s0120, Mapoly0042s0006, Mapoly0043s0001, Mapoly0043s0032, Mapoly0043s0105, Mapoly0044s0107, Mapoly0044s0116, Mapoly0044s0136, Mapoly0045s0005, Mapoly0045s0013, Mapoly0045s0017, Mapoly0045s0040, Mapoly0045s0088, Mapoly0045s0106,
Mapoly0045s0141, Mapoly0045s0143, Mapoly0045s0145, Mapoly0046s0046, Mapoly0047s0005, Mapoly0047s0008, Mapoly0047s0026, Mapoly0047s0055, Mapoly0048s0036, Mapoly0048s0046, Mapoly0048s0047, Mapoly0050s0013, Mapoly0050s0052, Mapoly0051s0017, Mapoly0051s0018, Mapoly0051s0024, Mapoly0051s0049, Mapoly0051s0112, Mapoly0053s0035, Mapoly0053s0037, Mapoly0054s0130, Mapoly0054s0140, Mapoly0054s0141, Mapoly0055s0116, Mapoly0057s0084,
Mapoly0058s0065, Mapoly0058s0086, Mapoly0059s0063, Mapoly0059s0070, Mapoly0060s0042, Mapoly0060s0050, Mapoly0060s0074, Mapoly0061s0001, Mapoly0061s0024, Mapoly0061s0029, Mapoly0062s0059, Mapoly0063s0003, Mapoly0063s0004, Mapoly0063s0005, Mapoly0063s0019, Mapoly0064s0055, Mapoly0064s0071, Mapoly0064s0112, Mapoly0065s0088, Mapoly0066s0030, Mapoly0067s0029, Mapoly0067s0042, Mapoly0067s0051, Mapoly0068s0013, Mapoly0068s0024,
Mapoly0070s0073, Mapoly0071s0031, Mapoly0071s0038, Mapoly0072s0039, Mapoly0072s0079, Mapoly0072s0083, Mapoly0073s0018, Mapoly0074s0085, Mapoly0075s0015, Mapoly0075s0019, Mapoly0075s0027, Mapoly0075s0028, Mapoly0075s0054, Mapoly0076s0011, Mapoly0076s0058, Mapoly0076s0077, Mapoly0076s0099, Mapoly0077s0054, Mapoly0078s0015, Mapoly0078s0032, Mapoly0079s0037, Mapoly0081s0043, Mapoly0082s0076, Mapoly0082s0091, Mapoly0083s0052,
Mapoly0083s0079, Mapoly0084s0065, Mapoly0085s0087, Mapoly0086s0042, Mapoly0087s0087, Mapoly0088s0026, Mapoly0088s0042, Mapoly0088s0045, Mapoly0089s0004, Mapoly0089s0068, Mapoly0090s0067, Mapoly0091s0047, Mapoly0091s0051, Mapoly0092s0048, Mapoly0092s0057, Mapoly0094s0079, Mapoly0095s0019, Mapoly0095s0025, Mapoly0096s0014, Mapoly0097s0002, Mapoly0098s0056, Mapoly0100s0004, Mapoly0101s0041, Mapoly0101s0042, Mapoly0102s0043,
Mapoly0102s0054, Mapoly0103s0009, Mapoly0105s0002, Mapoly0105s0010, Mapoly0105s0014, Mapoly0106s0040, Mapoly0106s0053, Mapoly0107s0003, Mapoly0107s0006, Mapoly0107s0020, Mapoly0108s0012, Mapoly0108s0022, Mapoly0108s0032, Mapoly0110s0043, Mapoly0112s0004, Mapoly0112s0005, Mapoly0112s0050, Mapoly0114s0031, Mapoly0114s0049, Mapoly0116s0045, Mapoly0116s0047, Mapoly0116s0050, Mapoly0118s0038, Mapoly0123s0040, Mapoly0124s0022,
Mapoly0127s0041, Mapoly0132s0012, Mapoly0133s0015, Mapoly0133s0016, Mapoly0135s0035, Mapoly0135s0047, Mapoly0135s0048, Mapoly0137s0018, Mapoly0138s0017, Mapoly0140s0022, Mapoly0141s0016, Mapoly0142s0020, Mapoly0145s0007, Mapoly0147s0011, Mapoly0148s0010, Mapoly0149s0035, Mapoly0151s0025, Mapoly0153s0007, Mapoly0153s0012, Mapoly0153s0013, Mapoly0154s0029, Mapoly0158s0018, Mapoly0162s0001, Mapoly0163s0014, Mapoly0164s0028,
Mapoly0167s0005, Mapoly0170s0009, Mapoly0173s0017, Mapoly0177s0005, Mapoly0178s0003, Mapoly0180s0012, Mapoly0180s0019, Mapoly0180s0021, Mapoly0183s0016, Mapoly0184s0024, Mapoly0184s0026, Mapoly0186s0002, Mapoly0191s0003, Mapoly0193s0002, Mapoly0199s0008, Mapoly0200s0001, Mapoly0200s0010, Mapoly0201s0002, Mapoly0273s0002, Mapoly0274s0004, Mapoly0278s0005, Mapoly0337s0001, Mapoly0488s0001, Mapoly0660s0001, Mapoly0885s0001,
Mapoly3064s0001, MapolyY_A0008, MapolyY_A0047, MapolyY_B0009

Regulon: Mapoly0007s0001 targets
Family: WRKY
